# Vancomycin resistance - Acinetobacter guillouiae
KEGG pathway agu01502
Organism: Acinetobacter guillouiae (Prokaryotes > Bacteria > other Gammaproteobacteria > Acinetobacter)
Projected from a reference pathway through KEGG orthologs, so not all of it need apply to this organism.
Class: Human Diseases > Drug resistance: antimicrobial

Vancomycin (VCM) is a glycopeptide antibiotic agent that inhibits the synthesis of peptidolgycan in the production of bacterial cell walls. It is active in most Gram-positive bacteria and acts by binding to the D-Ala-D-Ala C-terminus of pentapeptide, thus blocking the addition of subunits to the peptidoglycan backbone. The resistance to VCM was first described among enterococci in the late 1980s in Europe. Subsequently, vancomycin-resistant enteococci (VRE) have been observed in many countries. The genes encoding resistance are carried on plasmids that can tranfer themselves from cell to cell and on tranponsons that can jump from plamids to the chromosome. Up to now, at least six resistance operon types are characterized, namely VanA, VanB, VanC, VanD, VanE and VanG. The VanA and VanB operons are detected on plasmids or in the chromosome, whereas the rest are found in the chromosome. In addition, Streptomyces, which is non-pathogenic, non-glycopeptide-producing actinomycete, also shows high-level resistance to VCM. In Streptomyces, novel genes (vanK and vanJ) are characterized with no counterparts found in the resistance clusters of pathogenic bacteria. The expression of vancomycin resistance pathway is induced by the VanS-VanR two component system, and D-Ala-D-Lac or D-Ala-D-Ser dipsipeptides are formed in place of D-Ala-D-Ala dipeptide. Thus, VCM cannot bind to pentadepsipeptide[D-Lac] or pentadepsipeptide[D-Ser]. The D-Ala-D-Lac variation shows high levels of resistance to VCM, especially in VanA type, wheras the D-Ala-D-Ser variation shows low levels of resistance. The modified pepidoglycan can interact with cross-linking enzymes (PBPs), thus cell wall is successfully formed.

Genes:
* mraY (AS4_40450): phospho-N-acetylmuramoyl-pentapeptide-transferase [K01000; EC 2.7.8.13]
* alr (AS4_26540): alanine racemase [K01775; EC 5.1.1.1]
* dadX (AS4_35380): alanine racemase DadX [K01775; EC 5.1.1.1]
* ddl (AS4_01640): D-alanine--D-alanine ligase [K01921; EC 6.3.2.4]
* ddl (AS4_03640): D-alanine--D-alanine ligase [K01921; EC 6.3.2.4]
* murF (AS4_40460): UDP-N-acetylmuramoyl-tripeptide--D-alanyl-D-alanine ligase [K01929; EC 6.3.2.10]
* murG (AS4_01620): UDP-N-acetylglucosamine--N-acetylmuramyl-(pentapeptide) pyrophosphoryl-undecaprenol N-acetylglucosamine transferase [K02563; EC 2.4.1.227]
* AS4_01580: vancomycin resistance protein VanW [K18346]
